A KEGG organism pathway
Organism: Actinomyces marmotae (Prokaryotes > Bacteria > Actinomycetota > Actinomyces)
The steps and any description are KEGG's general ones. This genome's genes are matched to them by orthology.

Reaction sequence 1:
1. 5-Phospho-alpha-D-ribose 1-diphosphate + L-Glutamine => 5-Phosphoribosylamine. 5-Phosphoribosylamine + Diphosphate + L-Glutamate <=> L-Glutamine + 5-Phospho-alpha-D-ribose 1-diphosphate + H2O (R01072, EC 2.4.2.14). Catalysed by amidophosphoribosyltransferase: purF (HPC72_01315).
2. 5-Phosphoribosylamine => 5'-Phosphoribosylglycinamide. ATP + 5-Phosphoribosylamine + Glycine <=> ADP + Orthophosphate + 5'-Phosphoribosylglycinamide (R04144, EC 6.3.4.13). Catalysed by phosphoribosylamine---glycine ligase: purD (HPC72_01230).
3. 5'-Phosphoribosylglycinamide => 5'-Phosphoribosyl-N-formylglycinamide. 10-Formyltetrahydrofolate + 5'-Phosphoribosylglycinamide <=> Tetrahydrofolate + 5'-Phosphoribosyl-N-formylglycinamide (R04325, EC 2.1.2.2). Catalysed by phosphoribosylglycinamide formyltransferase 1: HPC72_07680.
4. 5'-Phosphoribosyl-N-formylglycinamide => 2-(Formamido)-N1-(5'-phosphoribosyl)acetamidine. ATP + 5'-Phosphoribosyl-N-formylglycinamide + L-Glutamine + H2O <=> ADP + Orthophosphate + 2-(Formamido)-N1-(5'-phosphoribosyl)acetamidine + L-Glutamate (R04463, EC 6.3.5.3). Catalysed by phosphoribosylformylglycinamidine synthase subunit PurS: HPC72_01250; phosphoribosylformylglycinamidine synthase subunit PurQ / glutaminase: purQ (HPC72_01255); phosphoribosylformylglycinamidine synthase subunit PurL: purL (HPC72_01265).
5. 2-(Formamido)-N1-(5'-phosphoribosyl)acetamidine => Aminoimidazole ribotide. ATP + 2-(Formamido)-N1-(5'-phosphoribosyl)acetamidine <=> ADP + Orthophosphate + Aminoimidazole ribotide (R04208, EC 6.3.3.1). Catalysed by phosphoribosylformylglycinamidine cyclo-ligase: HPC72_01320.
6. Aminoimidazole ribotide => 5-Carboxyamino-1-(5-phospho-D-ribosyl)imidazole. ATP + Aminoimidazole ribotide + HCO3- <=> ADP + Orthophosphate + 5-Carboxyamino-1-(5-phospho-D-ribosyl)imidazole (R07404, EC 6.3.4.18). Catalysed by 5-(carboxyamino)imidazole ribonucleotide synthase: HPC72_01820.
7. 5-Carboxyamino-1-(5-phospho-D-ribosyl)imidazole <=> 1-(5-Phospho-D-ribosyl)-5-amino-4-imidazolecarboxylate (R07405, EC 5.4.99.18). Catalysed by 5-(carboxyamino)imidazole ribonucleotide mutase: purE (HPC72_01825).
8. 1-(5-Phospho-D-ribosyl)-5-amino-4-imidazolecarboxylate <=> 1-(5'-Phosphoribosyl)-5-amino-4-(N-succinocarboxamide)-imidazole. ATP + 1-(5-Phospho-D-ribosyl)-5-amino-4-imidazolecarboxylate + L-Aspartate <=> ADP + Orthophosphate + 1-(5'-Phosphoribosyl)-5-amino-4-(N-succinocarboxamide)-imidazole (R04591, EC 6.3.2.6). Catalysed by phosphoribosylaminoimidazole-succinocarboxamide synthase: HPC72_01235.
9. 1-(5'-Phosphoribosyl)-5-amino-4-(N-succinocarboxamide)-imidazole <=> 1-(5'-Phosphoribosyl)-5-amino-4-imidazolecarboxamide. 1-(5'-Phosphoribosyl)-5-amino-4-(N-succinocarboxamide)-imidazole <=> Fumarate + 1-(5'-Phosphoribosyl)-5-amino-4-imidazolecarboxamide (R04559, EC 4.3.2.2). Catalysed by adenylosuccinate lyase: purB (HPC72_00155).
10. 1-(5'-Phosphoribosyl)-5-amino-4-imidazolecarboxamide => 1-(5'-Phosphoribosyl)-5-formamido-4-imidazolecarboxamide. 10-Formyltetrahydrofolate + 1-(5'-Phosphoribosyl)-5-amino-4-imidazolecarboxamide <=> Tetrahydrofolate + 1-(5'-Phosphoribosyl)-5-formamido-4-imidazolecarboxamide (R04560, EC 2.1.2.3). Catalysed by phosphoribosylaminoimidazolecarboxamide formyltransferase / IMP cyclohydrolase: purH (HPC72_03225).
11. 1-(5'-Phosphoribosyl)-5-formamido-4-imidazolecarboxamide <=> IMP. IMP + H2O <=> 1-(5'-Phosphoribosyl)-5-formamido-4-imidazolecarboxamide (R01127, EC 3.5.4.10). Catalysed by phosphoribosylaminoimidazolecarboxamide formyltransferase / IMP cyclohydrolase: purH.

Reaction sequence 2:
1. IMP => Xanthosine 5'-phosphate. IMP + NAD+ + H2O <=> Xanthosine 5'-phosphate + NADH + H+ (R01130, EC 1.1.1.205). Catalysed by IMP dehydrogenase: guaB (HPC72_02635), HPC72_02645.
2. Xanthosine 5'-phosphate => GMP. ATP + Xanthosine 5'-phosphate + Ammonia <=> AMP + Diphosphate + GMP (R01230, EC 6.3.5.2). Catalysed by GMP synthase (glutamine-hydrolysing): guaA (HPC72_02795), HPC72_04440, HPC72_09465. Alternatively: ATP + Xanthosine 5'-phosphate + L-Glutamine + H2O <=> AMP + Diphosphate + GMP + L-Glutamate (R01231, EC 6.3.5.2). Catalysed by GMP synthase (glutamine-hydrolysing): guaA, HPC72_04440, HPC72_09465.
3. GMP <=> GDP. ATP + GMP <=> ADP + GDP (R00332, EC 2.7.4.8). Catalysed by guanylate kinase: gmk (HPC72_05385).
4. GDP <=> GTP. ATP + GDP <=> ADP + GTP (R00330, EC 2.7.4.6). Catalysed by nucleoside-diphosphate kinase: ndk (HPC72_07275).

Reaction sequence 3:
1. IMP => N6-(1,2-Dicarboxyethyl)-AMP. GTP + IMP + L-Aspartate <=> GDP + Orthophosphate + N6-(1,2-Dicarboxyethyl)-AMP (R01135, EC 6.3.4.4). Catalysed by adenylosuccinate synthase: HPC72_01210.
2. N6-(1,2-Dicarboxyethyl)-AMP => AMP. N6-(1,2-Dicarboxyethyl)-AMP <=> Fumarate + AMP (R01083, EC 4.3.2.2). Catalysed by adenylosuccinate lyase: purB.
3. AMP <=> ADP. ATP + AMP <=> 2 ADP (R00127, EC 2.7.4.3). Catalysed by adenylate kinase: HPC72_02475.
4. ADP <=> ATP. ATP + NDP <=> ADP + Nucleoside triphosphate (R00331, EC 2.7.4.6). Catalysed by nucleoside-diphosphate kinase: ndk.

Reaction sequence 4:
1. ADP => dADP. dADP + Thioredoxin disulfide + H2O <=> Thioredoxin + ADP (R02017, EC 1.17.4.1). Catalysed by ribonucleoside-diphosphate reductase alpha chain: nrdE (HPC72_09610); ribonucleoside-diphosphate reductase beta chain: nrdF (HPC72_09575).
2. dADP <=> dATP. ATP + dADP <=> ADP + dATP (R01137, EC 2.7.4.6). Catalysed by nucleoside-diphosphate kinase: ndk.
3. New starting compound: GDP => dGDP. dGDP + Thioredoxin disulfide + H2O <=> GDP + Thioredoxin (R02019, EC 1.17.4.1). Catalysed by ribonucleoside-diphosphate reductase alpha chain: nrdE; ribonucleoside-diphosphate reductase beta chain: nrdF.
4. dGDP <=> dGTP. ATP + dGDP <=> ADP + dGTP (R01857, EC 2.7.4.6). Catalysed by nucleoside-diphosphate kinase: ndk.
5. New starting compound: CDP => dCDP. dCDP + Thioredoxin disulfide + H2O <=> Thioredoxin + CDP (R02024, EC 1.17.4.1). Catalysed by ribonucleoside-diphosphate reductase alpha chain: nrdE; ribonucleoside-diphosphate reductase beta chain: nrdF.
6. dCDP => dCTP. ATP + dCDP <=> ADP + dCTP (R02326, EC 2.7.4.6). Catalysed by nucleoside-diphosphate kinase: ndk.
7. New starting compound: UDP => dUDP. dUDP + Thioredoxin disulfide + H2O <=> Thioredoxin + UDP (R02018, EC 1.17.4.1). Catalysed by ribonucleoside-diphosphate reductase alpha chain: nrdE; ribonucleoside-diphosphate reductase beta chain: nrdF.
8. dUDP => dUTP. ATP + dUDP <=> ADP + dUTP (R02331, EC 2.7.4.6). Catalysed by nucleoside-diphosphate kinase: ndk.

Further reactions:
  Adenosine => Inosine. Adenosine + H2O <=> Inosine + Ammonia (R01560, EC 3.5.4.4). Catalysed by adenosine deaminase: HPC72_08045; purine-nucleoside/S-methyl-5'-thioadenosine phosphorylase / adenosine deaminase: HPC72_04110.
  Inosine <=> Hypoxanthine. Inosine + Orthophosphate <=> Hypoxanthine + alpha-D-Ribose 1-phosphate (R01863, EC 2.4.2.1). Catalysed by purine-nucleoside phosphorylase: HPC72_09470; purine-nucleoside/S-methyl-5'-thioadenosine phosphorylase / adenosine deaminase: HPC72_04110.
  (S)-Allantoin <=> Allantoate. (S)-Allantoin + H2O <=> Allantoate (R02425, EC 3.5.2.5). Catalysed by allantoinase: allB (HPC72_09885).
  Guanosine <=> Guanine. Guanosine + Orthophosphate <=> Guanine + alpha-D-Ribose 1-phosphate (R02147, EC 2.4.2.1). Catalysed by purine-nucleoside phosphorylase: HPC72_09470; purine-nucleoside/S-methyl-5'-thioadenosine phosphorylase / adenosine deaminase: HPC72_04110.
  D-Ribose 5-phosphate => 5-Phospho-alpha-D-ribose 1-diphosphate. ATP + D-Ribose 5-phosphate <=> AMP + 5-Phospho-alpha-D-ribose 1-diphosphate (R01049, EC 2.7.6.1). Catalysed by ribose-phosphate pyrophosphokinase: HPC72_08840.
  1-(5'-Phosphoribosyl)-5-amino-4-imidazolecarboxamide <=> 5-Amino-4-imidazolecarboxyamide. 1-(5'-Phosphoribosyl)-5-amino-4-imidazolecarboxamide + Diphosphate <=> 5-Amino-4-imidazolecarboxyamide + 5-Phospho-alpha-D-ribose 1-diphosphate (R04378, EC 2.4.2.7). Catalysed by adenine phosphoribosyltransferase: HPC72_05580.
  Hypoxanthine => IMP. IMP + Diphosphate <=> Hypoxanthine + 5-Phospho-alpha-D-ribose 1-diphosphate (R01132, EC 2.4.2.8). Catalysed by hypoxanthine phosphoribosyltransferase: hpt (HPC72_08430).
  Adenine <=> Deoxyadenosine. Deoxyadenosine + Orthophosphate <=> Adenine + 2-Deoxy-D-ribose 1-phosphate (R02557, EC 2.4.2.1). Catalysed by purine-nucleoside phosphorylase: HPC72_09470.
  dAMP <=> dADP. ATP + dAMP <=> ADP + dADP (R01547, EC 2.7.4.3). Catalysed by adenylate kinase: HPC72_02475.
  Deoxyadenosine => Deoxyinosine. Deoxyadenosine + H2O <=> Deoxyinosine + Ammonia (R02556, EC 3.5.4.4). Catalysed by adenosine deaminase: HPC72_08045.
  Deoxyinosine <=> Hypoxanthine. Deoxyinosine + Orthophosphate <=> Hypoxanthine + 2-Deoxy-D-ribose 1-phosphate (R02748, EC 2.4.2.1). Catalysed by purine-nucleoside phosphorylase: HPC72_09470.
  AMP <=> Adenine. AMP + Diphosphate <=> Adenine + 5-Phospho-alpha-D-ribose 1-diphosphate (R00190, EC 2.4.2.7). Catalysed by adenine phosphoribosyltransferase: HPC72_05580.
  Inosine => Hypoxanthine. Inosine + H2O <=> Hypoxanthine + D-Ribose (R01770, EC 3.2.2.2). Catalysed by inosine/uridine nucleosidase: HPC72_09555.
  Adenosine <=> Adenine. Adenosine + Orthophosphate <=> Adenine + alpha-D-Ribose 1-phosphate (R01561, EC 2.4.2.1). Catalysed by purine-nucleoside phosphorylase: HPC72_09470; purine-nucleoside/S-methyl-5'-thioadenosine phosphorylase / adenosine deaminase: HPC72_04110.
  Xanthine => Xanthosine 5'-phosphate. Xanthosine 5'-phosphate + Diphosphate <=> Xanthine + 5-Phospho-alpha-D-ribose 1-diphosphate (R02142, EC 2.4.2.8). Catalysed by hypoxanthine phosphoribosyltransferase: hpt.
  Xanthosine <=> Xanthine. Xanthosine + Orthophosphate <=> Xanthine + alpha-D-Ribose 1-phosphate (R02297, EC 2.4.2.1). Catalysed by purine-nucleoside phosphorylase: HPC72_09470.
  (S)-Allantoin <=> (R)(-)-Allantoin (R03925, EC 5.1.99.3). Catalysed by allantoin racemase: HPC72_09900.
  Carbamoyl phosphate => HCO3- + Ammonia. ATP + Ammonia + HCO3- <=> ADP + Carbamoyl phosphate + H2O (R00150, EC 2.7.2.2). Catalysed by carbamate kinase: arcC (HPC72_09895), HPC72_00880.
  Allantoate => Carbamoyl phosphate + (S)-Ureidoglycine. Allantoate + Orthophosphate <=> (S)-Ureidoglycine + Carbamoyl phosphate (R12703, EC 2.1.3.16). Catalysed by ureidoglycine carbamoyltransferase: HPC72_09880.
  ADP => P1,P4-Bis(5'-adenosyl)tetraphosphate. ADP + ATP <=> Orthophosphate + P1,P4-Bis(5'-adenosyl)tetraphosphate (R00126, EC 2.7.7.53). Catalysed by ATP adenylyltransferase: HPC72_05650.
  ATP => 3',5'-Cyclic AMP. ATP <=> 3',5'-Cyclic AMP + Diphosphate (R00089, EC 4.6.1.1). Catalysed by adenylate cyclase: HPC72_01785.
  ATP => dATP. ATP + Formate <=> dATP + CO2 + H2O (R11634, EC 1.1.98.6). Catalysed by ribonucleoside-triphosphate reductase (formate): HPC72_00465.
  GMP => IMP. IMP + Ammonia + NADP+ <=> GMP + NADPH + H+ (R01134, EC 1.7.1.7). Catalysed by GMP reductase: HPC72_00320.
  Guanine => GMP. GMP + Diphosphate <=> Guanine + 5-Phospho-alpha-D-ribose 1-diphosphate (R01229, EC 2.4.2.8). Catalysed by hypoxanthine phosphoribosyltransferase: hpt.
  dGTP => dGMP. dGTP + H2O <=> dGMP + Diphosphate (R01855, EC 3.6.1.-). Catalysed by XTP/dITP diphosphohydrolase: rdgB (HPC72_06915).
  dGMP <=> dGDP. ATP + dGMP <=> ADP + dGDP (R02090, EC 2.7.4.8). Catalysed by guanylate kinase: gmk.
  N6-Succino-2-amino-2'-deoxyadenylate => dZMP. N6-Succino-2-amino-2'-deoxyadenylate <=> dZMP + Fumarate (R12851, EC 4.3.2.2). Catalysed by adenylosuccinate lyase: purB.
  dZMP => dZDP. dZMP + ATP <=> dZDP + ADP (R12852, EC 2.7.4.8). Catalysed by guanylate kinase: gmk.
  dZDP => dZTP. dZDP + ATP <=> dZTP + ADP (R12853, EC 2.7.4.6). Catalysed by nucleoside-diphosphate kinase: ndk.
  Deoxyguanosine <=> Guanine. Deoxyguanosine + Orthophosphate <=> Guanine + 2-Deoxy-D-ribose 1-phosphate (R01969, EC 2.4.2.1). Catalysed by purine-nucleoside phosphorylase: HPC72_09470.
  dGTP => Deoxyguanosine. dGTP + H2O <=> Deoxyguanosine + Triphosphate (R01856, EC 3.1.5.1). Catalysed by dGTPase: HPC72_05965.
  GTP => Guanosine 3'-diphosphate 5'-triphosphate. ATP + GTP <=> AMP + Guanosine 3'-diphosphate 5'-triphosphate (R00429, EC 2.7.6.5). Catalysed by GTP diphosphokinase / guanosine-3',5'-bis(diphosphate) 3'-diphosphatase: HPC72_05575.
  Guanosine 3'-diphosphate 5'-triphosphate <=> Guanosine 3',5'-bis(diphosphate). Guanosine 3'-diphosphate 5'-triphosphate + H2O <=> Guanosine 3',5'-bis(diphosphate) + Orthophosphate (R03409, EC 3.6.1.11, 3.6.1.40). Catalysed by exopolyphosphatase / guanosine-5'-triphosphate,3'-diphosphate pyrophosphatase: HPC72_08795.
  Guanosine 3',5'-bis(diphosphate) <=> GDP. Guanosine 3',5'-bis(diphosphate) + H2O <=> GDP + Diphosphate (R00336, EC 3.1.7.2). Catalysed by GTP diphosphokinase / guanosine-3',5'-bis(diphosphate) 3'-diphosphatase: HPC72_05575.
  GTP => 3',5'-Cyclic GMP. GTP <=> 3',5'-Cyclic GMP + Diphosphate (R00434, EC 4.6.1.1). Catalysed by adenylate cyclase: HPC72_01785.
  GTP => dGTP. GTP + Formate <=> dGTP + CO2 + H2O (R11633, EC 1.1.98.6). Catalysed by ribonucleoside-triphosphate reductase (formate): HPC72_00465.
  IDP <=> ITP. ATP + IDP <=> ADP + ITP (R00722, EC 2.7.4.6). Catalysed by nucleoside-diphosphate kinase: ndk.
  ITP => IMP. ITP + H2O <=> IMP + Diphosphate (R00720, EC 3.6.1.66). Catalysed by XTP/dITP diphosphohydrolase: rdgB.
  alpha-D-Ribose 1-phosphate <=> D-Ribose 5-phosphate (R01057, EC 5.4.2.2). Catalysed by phosphoglucomutase: HPC72_00190.
  XTP => Xanthosine 5'-phosphate. XTP + H2O <=> Xanthosine 5'-phosphate + Diphosphate (R02720, EC 3.6.1.66). Catalysed by XTP/dITP diphosphohydrolase: rdgB.
  dIDP <=> dITP. ATP + dIDP <=> ADP + dITP (R03530, EC 2.7.4.6). Catalysed by nucleoside-diphosphate kinase: ndk.
  dITP => 2'-Deoxyinosine 5'-phosphate. dITP + H2O <=> 2'-Deoxyinosine 5'-phosphate + Diphosphate (R03531, EC 3.6.1.66). Catalysed by XTP/dITP diphosphohydrolase: rdgB.
  Sulfate => Adenylyl sulfate. ATP + Sulfate <=> Diphosphate + Adenylyl sulfate (R00529, EC 2.7.7.4). Catalysed by sulfate adenylyltransferase subunit 1: HPC72_07350; sulfate adenylyltransferase subunit 2: cysD (HPC72_07345).
  Adenylyl sulfate => P1,P4-Bis(5'-adenosyl)tetraphosphate. Adenylyl sulfate + ATP <=> Sulfate + P1,P4-Bis(5'-adenosyl)tetraphosphate (R01618, EC 2.7.7.53). Catalysed by ATP adenylyltransferase: HPC72_05650.

Compounds on the reference map, across all species:
ATP; ADP; CO2; Ammonia; AMP; GDP; Glycine; DNA; GTP; RNA; Glyoxylate; 3'-Phosphoadenylyl sulfate; Adenosine 3',5'-bisphosphate; Sulfate; L-Glutamine; ITP; Urea; IDP; D-Ribose 5-phosphate; 5-Phospho-alpha-D-ribose 1-diphosphate; IMP; dATP; GMP; Adenine; Carbamoyl phosphate; dADP; Oxalate; Adenosine; Adenylyl sulfate; Guanine; Hypoxanthine; dGTP; HCO3-; Inosine; ADP-ribose; Deoxyguanosine; dAMP; dGDP; dGMP; Urate; Xanthine; Guanosine; Allantoate; Deoxyadenosine; 3',5'-Cyclic AMP; (S)-Ureidoglycolate; alpha-D-Ribose 1-phosphate; Xanthosine 5'-phosphate; XTP; Oxalureate; 3',5'-Cyclic GMP; Guanosine 3',5'-bis(diphosphate); P1,P4-Bis(5'-adenosyl)tetraphosphate; P1,P4-Bis(5'-guanosyl) tetraphosphate; dIDP; dITP; 3'-AMP; Oxamate; Xanthosine; (S)-Ureidoglycine; (R)(-)-Allantoin; (S)-Allantoin; 2',3'-Cyclic AMP; N-Formiminoglycine; 5-Phosphoribosylamine; Aminoimidazole ribotide; Adenosine tetraphosphate; Inosine 5'-tetraphosphate; N6-(1,2-Dicarboxyethyl)-AMP; 5'-Phosphoribosylglycinamide; 5-Amino-4-imidazolecarboxyamide; 5'-Phosphoribosyl-N-formylglycinamide; P1,P4-Bis(5'-xanthosyl) tetraphosphate; Guanosine 3'-diphosphate 5'-triphosphate; 2-(Formamido)-N1-(5'-phosphoribosyl)acetamidine; 1-(5'-Phosphoribosyl)-5-amino-4-imidazolecarboxamide; 1-(5'-Phosphoribosyl)-5-formamido-4-imidazolecarboxamide; 1-(5-Phospho-D-ribosyl)-5-amino-4-imidazolecarboxylate; 1-(5'-Phosphoribosyl)-5-amino-4-(N-succinocarboxamide)-imidazole; 5-Aminoimidazole; Deoxyinosine; Urate-3-ribonucleoside; 5-Ureido-4-imidazole carboxylate; 5-Amino-4-imidazole carboxylate; Acetyl adenylate; Guanosine 3'-phosphate; 2',3'-Cyclic GMP; Imidazolone; 2'-Deoxyinosine 5'-phosphate; P1,P3-Bis(5'-adenosyl) triphosphate; 5'-Benzoylphosphoadenosine; 5'-Butyrylphosphoinosine; 5-Hydroxyisourate; 5-Hydroxy-2-oxo-4-ureido-2,5-dihydro-1H-imidazole-5-carboxylate; 5-Carboxyamino-1-(5-phospho-D-ribosyl)imidazole; N6-Succino-2-amino-2'-deoxyadenylate; dZMP; dZDP; dZTP; 8-Hydroxyadenine; 2,8-Dihydroxyadenine

This pathway is Purine metabolism - Actinomyces marmotae.
KEGG pathway amam00230
Class: Metabolism > Nucleotide metabolism

Modules complete in this genome:
  De novo purine biosynthesis, PRPP + glutamine => IMP (M00048)
  Adenine ribonucleotide biosynthesis, IMP => ADP,ATP (M00049)
  Guanine ribonucleotide biosynthesis, IMP => GDP,GTP (M00050)
  Deoxyribonucleotide biosynthesis, ADP/GDP/CDP/UDP => dATP/dGTP/dCTP/dUTP (M00053)
  PRPP biosynthesis, ribose-5P => PRPP (M00005)

Related pathways:
  Pentose phosphate pathway; Arginine biosynthesis; Alanine, aspartate and glutamate metabolism; Glycine, serine and threonine metabolism; Histidine metabolism; Glyoxylate and dicarboxylate metabolism; Thiamine metabolism; Riboflavin metabolism; Folate biosynthesis
